Organism: Sorghum bicolor
Source: MapMan bin assignment (PLAZA 5.0)

Shared ATPase component (1):
- LOC8075365 (probable chromatin-remodeling complex ATPase chain)

Complex (4):
LOC8067288, LOC8072263, LOC8074876, LOC8085842

Complex (10):
LOC8077881 LOC8068345 LOC8061841 Sobic.001G171700 LOC8080833 LOC110437119 LOC110432681 LOC8064416 LOC8075064 LOC8155530

Complex (7):
- LOC8064273 (DDT domain-containing protein DDB_G0282237)
- LOC8075839 (DDT domain-containing protein DDB_G0282237)
- LOC8078765 (DDT domain-containing protein DDR4)
- LOC8077788 (uncharacterized LOC8077788)
- Sobic.004G126900
- LOC8063671 (DDT domain-containing protein DDR4)
- LOC8061144 (DDT domain-containing protein DDR4)

MapMan bin: Chromatin organisation > nucleosome remodeling > ISWI chromatin remodeling complexes
Identifier: 12.4.2
Parent bin: Chromatin organisation > nucleosome remodeling
Child terms with annotated genes: Chromatin organisation > nucleosome remodeling > ISWI chromatin remodeling complexes > shared ATPase component (CHR11/CHR17) (1); Chromatin organisation > nucleosome remodeling > ISWI chromatin remodeling complexes > ISWI-CDM complex (4); Chromatin organisation > nucleosome remodeling > ISWI chromatin remodeling complexes > ISWI-CRA complex (10); Chromatin organisation > nucleosome remodeling > ISWI chromatin remodeling complexes > ISWI-CDD complex (7)
